TRNA-queuosine biosynthesis in Pedobacter insulae

Class: tRNA modification. Proteins placed by automatic annotation (unreviewed entries).

Member: tRNA-guanosine(34) preQ1 transglycosylase (EC 2.4.2.29). Genes: tgt (SAMN04489864_102113, A0A1I2UGA0)
  7-aminomethyl-7-carbaguanine + guanosine(34) in tRNA = 7-aminomethyl-7-carbaguanosine(34) in tRNA + guanine [RHEA:24104]
Member: S-adenosylmethionine:tRNA ribosyltransferase-isomerase (EC 2.4.99.17). Genes: queA (SAMN04489864_102287, A0A1I2UQB4)
  7-aminomethyl-7-carbaguanosine(34) in tRNA + S-adenosyl-L-methionine = epoxyqueuosine(34) in tRNA + adenine + L-methionine + 2 H(+) [RHEA:32155]
Member: epoxyqueuosine reductase (EC 1.17.99.6). Genes: queG (SAMN04489864_104188, A0A1I2WNU3)
  epoxyqueuosine(34) in tRNA + AH2 = queuosine(34) in tRNA + A + H2O [RHEA:32159]
